Carbohydrate-active enzymes of one genome, by CAZy family (locus or protein name [GenBank protein]).
Glycoside Hydrolases (GH) in 14 proteins; GlycosylTransferases (GT) in 39 proteins; Carbohydrate Esterases (CE) in 3 proteins; Carbohydrate-Binding Modules (CBM) in 7 proteins

GH2 (1): ACQP4P_04890 [XTL96763.1]
GH3 (1): ACQP4P_05715 (NagZ) [XTL94949.1]
GH20 (1): ACQP4P_05615 [XTL94931.1]
GH23 (4): ACQP4P_05125 [XTL94838.1]; ACQP4P_03285 [XTL96466.1]; ACQP4P_08265 (MltC) [XTL95407.1]; ACQP4P_07030 (MltF) [XTL95186.1]
GH32 (1): ACQP4P_10710 [XTL95839.1]
GH77 (1): ACQP4P_06330 (MalQ) [XTL95063.1]
GH102 (1): ACQP4P_03995 (MltA) [XTL96597.1]
GH103 (1): ACQP4P_03090 [XTL96430.1]
GT2 (10): ACQP4P_00265 [XTL95902.1]; ACQP4P_10170 (PgaC) [XTL95740.1]; ACQP4P_07585 [XTL95285.1]; ACQP4P_07875 [XTL95336.1]; ACQP4P_07595 [XTL95287.1]; ACQP4P_05290 [XTL94869.1]; ACQP4P_05285 [XTL94868.1]; ACQP4P_07605 [XTL95289.1]; ACQP4P_09105 [XTL95564.1]; ACQP4P_02205 [XTL96269.1]
GT4 (1): ACQP4P_08835 [XTL95513.1]
GT5 (1): ACQP4P_01850 (GlgA) [XTL96200.1]
GT9 (5): ACQP4P_07295 (RfaC) [XTL95229.1]; ACQP4P_00965 [XTL96035.1]; ACQP4P_02215 [XTL96271.1]; ACQP4P_04815 [XTL96749.1]; ACQP4P_07300 (WaaF) [XTL95230.1]
GT19 (1): ACQP4P_00035 (LpxB) [XTL95857.1]
GT25 (2): ACQP4P_05300 [XTL94871.1]; ACQP4P_04820 [XTL96750.1]
GT26 (1): ACQP4P_09290 (WecG) [XTL95595.1]
GT28 (1): ACQP4P_00090 (MurG) [XTL95868.1]
GT30 (1): ACQP4P_05815 (WaaA) [XTL94968.1]
GT32 (1): ACQP4P_09870 [XTL95686.1]
GT35 (2): ACQP4P_01855 [XTL96201.1]; ACQP4P_06290 (GlgP) [XTL95055.1]
GT41 (1): ACQP4P_08830 [XTL95512.1]
GT51 (3): ACQP4P_01010 [XTL96044.1]; ACQP4P_02500 (MtgA) [XTL96789.1]; ACQP4P_07785 (MrcB) [XTL95322.1]
GT56 (1): ACQP4P_09280 [XTL95593.1]
GT107+GT107 (1): ACQP4P_08510 [XTL95454.1]
GT111 (1): ACQP4P_07580 [XTL95284.1]
GT119 (2): ACQP4P_00085 (FtsW) [XTL95867.1]; ACQP4P_09015 (RodA) [XTL95546.1]
GT120 (1): ACQP4P_09285 (WzyE) [XTL95594.1]
GT121 (1): ACQP4P_05810 [XTL94967.1]
GT129 (1): ACQP4P_05295 [XTL94870.1]
GTnc (1): ACQP4P_04825 [XTL96751.1]
CE4+GH153 (1): ACQP4P_10165 (PgaB) [XTL95739.1]
CE9 (1): ACQP4P_08130 (NagA) [XTL95387.1]
CE11 (1): ACQP4P_00120 (LpxC) [XTL95874.1]
CBM13 (1): ACQP4P_10290 [XTL95763.1]
CBM48+GH13 (2): ACQP4P_01835 (GlgB) [XTL96197.1]; ACQP4P_01840 (GlgX) [XTL96198.1]
CBM50 (4): ACQP4P_10200 [XTL95746.1]; ACQP4P_10210 (NlpD) [XTL95748.1]; ACQP4P_05835 [XTL94972.1]; ACQP4P_09555 (LysM) [XTL95633.1]

The entry described above is Actinobacillus pleuropneumoniae 19-014.